Organism: Physcomitrium patens
Source: MapMan bin assignment (MapMan store resource 542)

Genes assigned to this bin (1):
- pp3c17_14660v3.1

MapMan bin: Cellular respiration > pyruvate oxidation > mitochondrial pyruvate dehydrogenase complex > dihydrolipoamide dehydrogenase component E3
Identifier: 2.2.1.3
Parent bin: Cellular respiration > pyruvate oxidation > mitochondrial pyruvate dehydrogenase complex
